Protein modification > glycosylation > N-linked glycosylation > dolichol-phosphate biosynthesis > cis-prenyltransferase (LEW1)
Phyllostachys edulis, MapMan bin assignment (PLAZA 5.0)

Identifier: 18.1.1.1.3
Parent bin: Protein modification > glycosylation > N-linked glycosylation > dolichol-phosphate biosynthesis

Genes assigned to this bin (4):
- PH02Gene04691
- PH02Gene39067
- PH02Gene01595
- PH02Gene31938
